MapMan bin: Secondary metabolism > terpenoids > mevalonate pathway > isopentenyl diphosphate isomerase
Species: Zea mays
Database: MapMan bin assignment (PLAZA 5.0)
Identifier: 9.1.1.7
Parent bin: Secondary metabolism > terpenoids > mevalonate pathway

Genes assigned to this bin (3):
- LOC100502421 (uncharacterized LOC100502421)
- LOC103630362 (isopentenyl-diphosphate Delta-isomerase I)
- LOC541901 (uncharacterized LOC541901)
